A KEGG organism pathway
Organism: Methylacidiphilum kamchatkense (Prokaryotes > Bacteria > Verrucomicrobiota > Methylacidiphilum)
Derived from the reference map by orthology, which does not show that the pathway is active here.

## Genes
  kam1_2035: glycosyl transferase family 4 [K03208]
  kam1_1690: putative colanic acid biosynthesis acetyltransferase WcaF [K03818; EC 2.3.1.-]
  kam1_2174: serine O-acetyltransferase [K00640; EC 2.3.1.30]

This pathway is Exopolysaccharide biosynthesis - Methylacidiphilum kamchatkense.
KEGG pathway mkc00543
Class: Metabolism > Glycan biosynthesis and metabolism
